Phytoene biosynthesis in Phytohabitans suffuscus

Class: Carotenoid biosynthesis. Proteins placed by automatic annotation (unreviewed entries).

Other members. Genes: crtB_1 (Psuf_068560, A0A6F8YU89), Psuf_084710 (A0A6F8YZ02), crtB_2 (Psuf_090670, A0A6F8Z0A8)
